A KEGG organism pathway
Organism: Paramagnetospirillum magneticum (Prokaryotes > Bacteria > Alphaproteobacteria > Paramagnetospirillum)
Projected from a reference pathway through KEGG orthologs, so not all of it need apply to this organism.

## Reaction sequence 1 (genes listed for only part of it)
Step 1: D-Glyceraldehyde 3-phosphate + Pyruvate <=> 1-Deoxy-D-xylulose 5-phosphate. Pyruvate + D-Glyceraldehyde 3-phosphate <=> 1-Deoxy-D-xylulose 5-phosphate + CO2 (R05636, EC 2.2.1.7). Catalysed by 1-deoxy-D-xylulose-5-phosphate synthase: amb2904.
Step 2: 1-Deoxy-D-xylulose 5-phosphate => 2-C-Methyl-D-erythritol 4-phosphate. 2-C-Methyl-D-erythritol 4-phosphate + NADP+ <=> 1-Deoxy-D-xylulose 5-phosphate + NADPH + H+ (R05688, EC 1.1.1.267). Catalysed by 1-deoxy-D-xylulose-5-phosphate reductoisomerase: amb2492.
Step 3: 2-C-Methyl-D-erythritol 4-phosphate => 4-(Cytidine 5'-diphospho)-2-C-methyl-D-erythritol. 2-C-Methyl-D-erythritol 4-phosphate + CTP <=> 4-(Cytidine 5'-diphospho)-2-C-methyl-D-erythritol + Diphosphate (R05633, EC 2.7.7.60). Catalysed by 2-C-methyl-D-erythritol 4-phosphate cytidylyltransferase / 2-C-methyl-D-erythritol 2,4-cyclodiphosphate synthase: amb2363.
Step 4: 4-(Cytidine 5'-diphospho)-2-C-methyl-D-erythritol => 2-Phospho-4-(cytidine 5'-diphospho)-2-C-methyl-D-erythritol. 4-(Cytidine 5'-diphospho)-2-C-methyl-D-erythritol + ATP <=> 2-Phospho-4-(cytidine 5'-diphospho)-2-C-methyl-D-erythritol + ADP (R05634, EC 2.7.1.148). Catalysed by 4-diphosphocytidyl-2-C-methyl-D-erythritol kinase: amb4435.
Step 5: 2-Phospho-4-(cytidine 5'-diphospho)-2-C-methyl-D-erythritol => 2-C-Methyl-D-erythritol 2,4-cyclodiphosphate. 2-Phospho-4-(cytidine 5'-diphospho)-2-C-methyl-D-erythritol <=> 2-C-Methyl-D-erythritol 2,4-cyclodiphosphate + CMP (R05637, EC 4.6.1.12). Catalysed by 2-C-methyl-D-erythritol 4-phosphate cytidylyltransferase / 2-C-methyl-D-erythritol 2,4-cyclodiphosphate synthase: amb2363.
Step 6: 2-C-Methyl-D-erythritol 2,4-cyclodiphosphate => 1-Hydroxy-2-methyl-2-butenyl 4-diphosphate. 2-C-Methyl-D-erythritol 2,4-cyclodiphosphate + 2 Reduced ferredoxin <=> 1-Hydroxy-2-methyl-2-butenyl 4-diphosphate + H2O + 2 Oxidized ferredoxin (R08689, EC 1.17.7.1). Catalysed by (E)-4-hydroxy-3-methylbut-2-enyl-diphosphate synthase: amb1616. Alternatively: 1-Hydroxy-2-methyl-2-butenyl 4-diphosphate + H2O + Oxidized flavodoxin <=> 2-C-Methyl-D-erythritol 2,4-cyclodiphosphate + Reduced flavodoxin (R10859, EC 1.17.7.3). Catalysed by (E)-4-hydroxy-3-methylbut-2-enyl-diphosphate synthase: amb1616.
Step 7: 1-Hydroxy-2-methyl-2-butenyl 4-diphosphate => Isopentenyl diphosphate. 1-Hydroxy-2-methyl-2-butenyl 4-diphosphate + 2 Reduced ferredoxin + 2 H+ <=> Isopentenyl diphosphate + 2 Oxidized ferredoxin + H2O (R05884, EC 1.17.7.4). Catalysed by 4-hydroxy-3-methylbut-2-en-1-yl diphosphate reductase: amb0764.
Step 8: Isopentenyl diphosphate <=> Dimethylallyl diphosphate. Reaction R01123. No gene is listed for this step.

## Reaction sequence 2 (genes listed for only part of it)
Step 1: Dimethylallyl diphosphate + Isopentenyl diphosphate => Geranyl diphosphate. Dimethylallyl diphosphate + Isopentenyl diphosphate <=> Diphosphate + Geranyl diphosphate (R01658, EC 2.5.1.1). Catalysed by farnesyl diphosphate synthase: amb2903.
Step 2: Geranyl diphosphate + Isopentenyl diphosphate => trans,trans-Farnesyl diphosphate. Geranyl diphosphate + Isopentenyl diphosphate <=> Diphosphate + trans,trans-Farnesyl diphosphate (R02003, EC 2.5.1.10). Catalysed by farnesyl diphosphate synthase: amb2903.
Step 3: trans,trans-Farnesyl diphosphate + Isopentenyl diphosphate => Geranylgeranyl diphosphate. Reaction R02061. No gene is listed for this step.

## Further reactions
* Acetyl-CoA <=> Acetoacetyl-CoA. 2 Acetyl-CoA <=> CoA + Acetoacetyl-CoA (R00238, EC 2.3.1.9). Catalysed by acetyl-CoA C-acetyltransferase: amb0842, amb3598.
* trans-Anhydromevalonate 5-phosphate => Isopentenyl phosphate. trans-Anhydromevalonate 5-phosphate <=> Isopentenyl phosphate + CO2 (R12895, EC 4.1.1.126). Catalysed by flavin prenyltransferase: amb2302.
* 1-Hydroxy-2-methyl-2-butenyl 4-diphosphate => Dimethylallyl diphosphate. Dimethylallyl diphosphate + 2 Oxidized ferredoxin + H2O <=> 1-Hydroxy-2-methyl-2-butenyl 4-diphosphate + 2 Reduced ferredoxin + 2 H+ (R08210, EC 1.17.7.4). Catalysed by 4-hydroxy-3-methylbut-2-en-1-yl diphosphate reductase: amb0764.
* trans,trans-Farnesyl diphosphate => di-trans,poly-cis-Undecaprenyl diphosphate. trans,trans-Farnesyl diphosphate + 8 Isopentenyl diphosphate <=> di-trans,poly-cis-Undecaprenyl diphosphate + 8 Diphosphate (R06447, EC 2.5.1.31). Catalysed by undecaprenyl diphosphate synthase: amb2494.
* trans,trans-Farnesyl diphosphate => all-trans-Octaprenyl diphosphate. trans,trans-Farnesyl diphosphate + 5 Isopentenyl diphosphate <=> all-trans-Octaprenyl diphosphate + 5 Diphosphate (R09248, EC 2.5.1.90). Catalysed by octaprenyl-diphosphate synthase: amb2162.

The pathway described above: Terpenoid backbone biosynthesis - Paramagnetospirillum magneticum
KEGG pathway mag00900
Class: Metabolism > Metabolism of terpenoids and polyketides
